Cellular respiration > tricarboxylic acid cycle > isocitrate dehydrogenase dimer > catalytic component
Arabidopsis thaliana, MapMan bin assignment (Mercator4 X4, Ensembl Plants 39)

Identifier: 2.3.3.1
Parent bin: Cellular respiration > tricarboxylic acid cycle > isocitrate dehydrogenase dimer

Genes assigned to this bin (1):
- IDH-VI (isocitrate dehydrogenase VI)
